FMN biosynthesis in Pseudaminobacter salicylatoxidans

Class: Cofactor biosynthesis. Proteins placed by automatic annotation (unreviewed entries).

Sub-pathway: FMN from riboflavin (ATP route)
Step 1 of 1: riboflavin kinase (EC 2.7.1.26); FAD synthase (EC 2.7.7.2). Genes: C7441_11825 (A0A316BU88)
  riboflavin + ATP = FMN + ADP + H(+) [RHEA:14357]
  FMN + ATP + H(+) = FAD + diphosphate [RHEA:17237]
